# Coenzyme metabolism > chlorophyll metabolism > chlorophyll biosynthesis > magnesium-chelatase complex > component CHLI

Organism: Oryza sativa ssp. indica
Source: MapMan bin assignment (PLAZA 5.0)

Genes assigned to this bin (1):
- OsR498G0306382200.01

Identifier: 7.13.1.1.3
Parent bin: Coenzyme metabolism > chlorophyll metabolism > chlorophyll biosynthesis > magnesium-chelatase complex
